Protoporphyrin-IX biosynthesis in Bacillus gaemokensis

Class: Porphyrin-containing compound metabolism. Proteins placed by automatic annotation (unreviewed entries).

Sub-pathway: 5-aminolevulinate from L-glutamyl-tRNA(Glu)
Step 1 of 2: glutamyl-tRNA reductase (EC 1.2.1.70). Genes: hemA (BAGA_03890, A0A073KIR8)
  (S)-4-amino-5-oxopentanoate + tRNA(Glu) + NADP(+) = L-glutamyl-tRNA(Glu) + NADPH + H(+) [RHEA:12344]
Step 2 of 2: glutamate-1-semialdehyde 2,1-aminomutase (EC 5.4.3.8). Genes: hemL (BAGA_26460, A0A073KH85), hemL (BAGA_03865, A0A073KIR2)
  (S)-4-amino-5-oxopentanoate = 5-aminolevulinate [RHEA:14265]

Sub-pathway: 5-aminolevulinate from glycine
Step 1 of 1: 5-aminolevulinate synthase (EC 2.3.1.37). Genes: BAGA_29620 (A0A073K3K1)
  succinyl-CoA + glycine + H(+) = 5-aminolevulinate + CO2 + CoA [RHEA:12921]

Sub-pathway: coproporphyrinogen-III from 5-aminolevulinate
Step 1 of 4: porphobilinogen synthase (EC 4.2.1.24). Genes: BAGA_03870 (A0A073KIX7)
  2 5-aminolevulinate = porphobilinogen + 2 H2O + H(+) [RHEA:24064]
Step 3 of 4: uroporphyrinogen-III synthase (EC 4.2.1.75). Genes: BAGA_03875 (A0A073KVI4)
  hydroxymethylbilane = uroporphyrinogen III + H2O [RHEA:18965]
Step 4 of 4: uroporphyrinogen decarboxylase (EC 4.1.1.37). Genes: hemE (BAGA_21805, A0A073KCE8)
  uroporphyrinogen III + 4 H(+) = coproporphyrinogen III + 4 CO2 [RHEA:19865]
